Organism: Oryza alta
Source: MapMan bin assignment (PLAZA 5.0)

Tyrosyl sulfotransferase (3):
GWHGAZTO085895, GWHGAZTO037025, GWHGAZTO085894

MapMan bin: Protein modification > tyrosine sulfation
Identifier: 18.6
Parent bin: Protein modification
Child terms with annotated genes: Protein modification > tyrosine sulfation > tyrosyl protein sulfotransferase (3)
